L-rhamnose metabolism in Citreimonas salinaria

Class: Carbohydrate metabolism. Proteins placed by automatic annotation (unreviewed entries).

Member: L-rhamnose mutarotase (EC 5.1.3.32). Genes: rhaM (SAMN05444340_11322, A0A1H3LJC2)
  alpha-L-rhamnose = beta-L-rhamnose [RHEA:25584]
